MapMan bin: External stimuli response > pathogen > pattern-triggered immunity (PTI) network > fungal elicitor response > protein kinase (PBL27/RLCK185)
Species: Lactuca sativa
Database: MapMan bin assignment (PLAZA 5.0)
Identifier: 26.9.1.2.3
Parent bin: External stimuli response > pathogen > pattern-triggered immunity (PTI) network > fungal elicitor response

Genes assigned to this bin (5):
Lsat_1_v5_gn_2_110100, Lsat_1_v5_gn_2_115401, Lsat_1_v5_gn_3_25860, Lsat_1_v5_gn_3_31781, Lsat_1_v5_gn_4_2160
